Predicted complex ADAM7-AMMECR1-ARL4C-CLP1 and others
Organism: Homo sapiens
Complex Portal accession: CPX-10909

Components:
- ARL4C (ADP-ribosylation factor-like protein 4C, UniProt P56559)
- PHLDA2 (Pleckstrin homology-like domain family A member 2, UniProt Q53GA4)
- TSEN54 (tRNA-splicing endonuclease subunit Sen54, UniProt Q7Z6J9)
- TSEN2 (tRNA-splicing endonuclease subunit Sen2, UniProt Q8NCE0)
- TSEN15 (tRNA-splicing endonuclease subunit Sen15, UniProt Q8WW01)
- CLP1 (Polyribonucleotide 5'-hydroxyl-kinase Clp1, UniProt Q92989)
- TSEN34 (tRNA-splicing endonuclease subunit Sen34, UniProt Q9BSV6)
- THTPA (Thiamine-triphosphatase, UniProt Q9BU02)
- GREB1L (GREB1-like protein, UniProt Q9C091)
- ADAM7 (Disintegrin and metalloproteinase domain-containing protein 7, UniProt Q9H2U9)
- AMMECR1 (Nuclear protein AMMECR1, UniProt Q9Y4X0)

hu.MAP: huMAP3_13483.1
Evidence: machine learning method evidence used in automatic assertion (ECO:0008004)